A KEGG organism pathway
Organism: Lactobacillus sp. wkB8 (Prokaryotes > Bacteria > Bacilli > Lactobacillus)
Derived from the reference map by orthology, which does not show that the pathway is active here.
Only part of this genome's gene assignments is listed here.

Reactions:
* L-Tyrosine => L-Tyrosyl-tRNA(Tyr). ATP + L-Tyrosine + tRNA(Tyr) <=> AMP + Diphosphate + L-Tyrosyl-tRNA(Tyr) (R02918, EC 6.1.1.1). Catalysed by tyrosyl-tRNA synthetase: LACWKB8_1537.
* L-Alanine => L-Alanyl-tRNA. ATP + L-Alanine + tRNA(Ala) <=> AMP + Diphosphate + L-Alanyl-tRNA (R03038, EC 6.1.1.7). Catalysed by alanyl-tRNA synthetase: LACWKB8_0457.
* L-Arginine => L-Arginyl-tRNA(Arg). ATP + L-Arginine + tRNA(Arg) <=> AMP + Diphosphate + L-Arginyl-tRNA(Arg) (R03646, EC 6.1.1.19). Catalysed by arginyl-tRNA synthetase: LACWKB8_1242.
* L-Asparagine => L-Asparaginyl-tRNA(Asn). ATP + L-Asparagine + tRNA(Asn) <=> AMP + Diphosphate + L-Asparaginyl-tRNA(Asn) (R03648, EC 6.1.1.22). Catalysed by asparaginyl-tRNA synthetase: LACWKB8_0951.
* L-Asparaginyl-tRNA(Asn) => L-Aspartyl-tRNA(Asn). L-Asparaginyl-tRNA(Asn) + L-Glutamate + Orthophosphate + ADP <=> L-Aspartyl-tRNA(Asn) + L-Glutamine + ATP + H2O (R04212, EC 6.3.5.6). Catalysed by aspartyl-tRNA(Asn)/glutamyl-tRNA(Gln) amidotransferase subunit A: LACWKB8_0566; aspartyl-tRNA(Asn)/glutamyl-tRNA(Gln) amidotransferase subunit B: LACWKB8_0567; aspartyl-tRNA(Asn)/glutamyl-tRNA(Gln) amidotransferase subunit C: LACWKB8_0565.
* L-Cysteine => L-Cysteinyl-tRNA(Cys). ATP + L-Cysteine + tRNA(Cys) <=> AMP + Diphosphate + L-Cysteinyl-tRNA(Cys) (R03650, EC 6.1.1.16). Catalysed by cysteinyl-tRNA synthetase: LACWKB8_1335.
* L-Glutamate => L-Glutamyl-tRNA(Gln). ATP + L-Glutamate + tRNA(Gln) <=> AMP + Diphosphate + L-Glutamyl-tRNA(Gln) (R03651, EC 6.1.1.24). Catalysed by nondiscriminating glutamyl-tRNA synthetase: LACWKB8_1336.
* Glutaminyl-tRNA => L-Glutamyl-tRNA(Gln). Glutaminyl-tRNA + L-Glutamate + Orthophosphate + ADP <=> L-Glutamyl-tRNA(Gln) + L-Glutamine + ATP + H2O (R03905, EC 6.3.5.7). Catalysed by aspartyl-tRNA(Asn)/glutamyl-tRNA(Gln) amidotransferase subunit A: LACWKB8_0566; aspartyl-tRNA(Asn)/glutamyl-tRNA(Gln) amidotransferase subunit B: LACWKB8_0567; aspartyl-tRNA(Asn)/glutamyl-tRNA(Gln) amidotransferase subunit C: LACWKB8_0565.
* Glycine => Glycyl-tRNA(Gly). ATP + Glycine + tRNA(Gly) <=> AMP + Diphosphate + Glycyl-tRNA(Gly) (R03654, EC 6.1.1.14). Catalysed by glycyl-tRNA synthetase alpha chain: LACWKB8_0987; glycyl-tRNA synthetase beta chain: LACWKB8_0986.
* L-Histidine => L-Histidyl-tRNA(His). ATP + L-Histidine + tRNA(His) <=> AMP + Diphosphate + L-Histidyl-tRNA(His) (R03655, EC 6.1.1.21). Catalysed by histidyl-tRNA synthetase: LACWKB8_1003.
* L-Isoleucine => L-Isoleucyl-tRNA(Ile). ATP + L-Isoleucine + tRNA(Ile) <=> AMP + Diphosphate + L-Isoleucyl-tRNA(Ile) (R03656, EC 6.1.1.5). Catalysed by isoleucyl-tRNA synthetase: LACWKB8_0846.
* L-Leucine => L-Leucyl-tRNA. ATP + L-Leucine + tRNA(Leu) <=> AMP + Diphosphate + L-Leucyl-tRNA (R03657, EC 6.1.1.4). Catalysed by leucyl-tRNA synthetase: LACWKB8_1249.
* L-Lysine => L-Lysyl-tRNA. ATP + L-Lysine + tRNA(Lys) <=> AMP + Diphosphate + L-Lysyl-tRNA (R03658, EC 6.1.1.6). Catalysed by lysyl-tRNA synthetase, class II: LACWKB8_1416.
* L-Methionine => L-Methionyl-tRNA. ATP + L-Methionine + tRNA(Met) <=> AMP + Diphosphate + L-Methionyl-tRNA (R03659, EC 6.1.1.10). Catalysed by methionyl-tRNA synthetase: LACWKB8_1509.
* L-Methionyl-tRNA + 10-Formyltetrahydrofolate <=> Tetrahydrofolate + N-Formylmethionyl-tRNA (R03940, EC 2.1.2.9). Catalysed by methionyl-tRNA formyltransferase: LACWKB8_1146.
* L-Phenylalanine => L-Phenylalanyl-tRNA(Phe). ATP + L-Phenylalanine + tRNA(Phe) <=> AMP + Diphosphate + L-Phenylalanyl-tRNA(Phe) (R03660, EC 6.1.1.20). Catalysed by phenylalanyl-tRNA synthetase alpha chain: LACWKB8_1193; phenylalanyl-tRNA synthetase beta chain: LACWKB8_1192.
* L-Proline => L-Prolyl-tRNA(Pro). ATP + L-Proline + tRNA(Pro) <=> AMP + Diphosphate + L-Prolyl-tRNA(Pro) (R03661, EC 6.1.1.15). Catalysed by prolyl-tRNA synthetase: LACWKB8_1087.
* L-Serine => L-Seryl-tRNA(Ser). ATP + L-Serine + tRNA(Ser) <=> AMP + Diphosphate + L-Seryl-tRNA(Ser) (R03662, EC 6.1.1.11). Catalysed by seryl-tRNA synthetase: LACWKB8_0384.
* L-Threonine => L-Threonyl-tRNA(Thr). ATP + L-Threonine + tRNA(Thr) <=> AMP + Diphosphate + L-Threonyl-tRNA(Thr) (R03663, EC 6.1.1.3). Catalysed by threonyl-tRNA synthetase: LACWKB8_1214.
* L-Tryptophan => L-Tryptophanyl-tRNA(Trp). ATP + L-Tryptophan + tRNA(Trp) <=> AMP + Diphosphate + L-Tryptophanyl-tRNA(Trp) (R03664, EC 6.1.1.2). Catalysed by tryptophanyl-tRNA synthetase: LACWKB8_1513.
* L-Valine => L-Valyl-tRNA(Val). ATP + L-Valine + tRNA(Val) <=> AMP + Diphosphate + L-Valyl-tRNA(Val) (R03665, EC 6.1.1.9). Catalysed by valyl-tRNA synthetase: LACWKB8_0823.
* L-Aspartate => L-Aspartyl-tRNA(Asp). tRNA(Asp) + L-Aspartate + ATP <=> L-Aspartyl-tRNA(Asp) + Diphosphate + AMP (R05577, EC 6.1.1.12). Catalysed by aspartyl-tRNA synthetase: LACWKB8_1002.
* L-Glutamate => L-Glutamyl-tRNA(Glu). tRNA(Glu) + L-Glutamate + ATP <=> L-Glutamyl-tRNA(Glu) + Diphosphate + AMP (R05578, EC 6.1.1.24). Catalysed by nondiscriminating glutamyl-tRNA synthetase: LACWKB8_1336.
* L-Serine => L-Seryl-tRNA(Sec). ATP + L-Serine + tRNA(Sec) <=> AMP + Diphosphate + L-Seryl-tRNA(Sec) (R08218, EC 6.1.1.11). Catalysed by seryl-tRNA synthetase: LACWKB8_0384.

Other genes on the map:
* LACWKB8_0101: tRNA-Asn [K14220]
* LACWKB8_0494: tRNA-Asp [K14221]
* LACWKB8_0503: tRNA-Asp [K14221]
* LACWKB8_0495: tRNA-Phe [K14231]
* LACWKB8_0506: tRNA-Trp [K14235]

This pathway is Aminoacyl-tRNA biosynthesis - Lactobacillus sp. wkB8.
KEGG pathway law00970
Class: Genetic Information Processing > Translation
